# snap_masked-scaffold07697-abinit-gene-0.4 targets (part 5 of 16)

Organism: Castanea mollissima
Source: PlantRegMap

Genes with the motif in their promoter, continued:
g54662, g48584, augustus_masked-scaffold01605-abinit-gene-0.4, maker-scaffold05409-augustus-gene-0.14, g63077, g36613, maker-scaffold03371-snap-gene-0.26, g17266, maker-scaffold02841-augustus-gene-0.28, snap_masked-scaffold06833-abinit-gene-0.5, g63856, maker-scaffold06564-snap-gene-0.6, snap_masked-scaffold16285-abinit-gene-0.2, maker-scaffold11897-augustus-gene-0.8, snap_masked-scaffold01898-abinit-gene-0.15, g69845, g20922, g56608, g7536, g62681, maker-scaffold00362-augustus-gene-0.32, g7262, maker-scaffold12544-augustus-gene-0.6, snap_masked-scaffold04556-abinit-gene-0.20, maker-scaffold05208-snap-gene-0.13,
maker-scaffold15093-snap-gene-0.6, maker-scaffold01708-augustus-gene-0.18, g2917, g10266, augustus_masked-scaffold01016-abinit-gene-0.3, g37860, g22100, maker-scaffold00836-augustus-gene-0.29, snap_masked-scaffold05830-abinit-gene-0.4, maker-scaffold18790-augustus-gene-0.4, g8625, maker-scaffold28339-snap-gene-0.3, g37808, g47580, g10726, augustus_masked-scaffold19584-abinit-gene-0.0, g40928, augustus_masked-scaffold08062-abinit-gene-0.1, maker-scaffold07339-snap-gene-0.9, maker-scaffold07278-snap-gene-0.7, g7304, g1224, augustus_masked-scaffold00436-abinit-gene-0.1, g34876, maker-scaffold15741-snap-gene-0.3,
maker-scaffold05464-augustus-gene-0.18, g17725, snap_masked-scaffold20403-abinit-gene-0.2, g70786, maker-scaffold00463-snap-gene-0.34, snap_masked-scaffold00237-abinit-gene-0.20, maker-scaffold00066-snap-gene-0.51, g19929, g72777, g32707, g39084, maker-scaffold09100-snap-gene-0.11, g79115, snap_masked-scaffold03760-abinit-gene-0.10, g5974, g42968, g67143, g60436, snap_masked-scaffold05766-abinit-gene-0.3, maker-scaffold00285-augustus-gene-0.36, g7872, g70838, g17468, augustus_masked-scaffold08243-abinit-gene-0.1, g54019,
g19560, g17984, g38731, g15648, maker-scaffold00402-snap-gene-1.25, g7980, g36459, g35050, maker-scaffold05033-augustus-gene-0.14, g7308, maker-scaffold02701-augustus-gene-0.23, g20337, maker-scaffold02731-snap-gene-0.30, g37882, augustus_masked-scaffold05648-abinit-gene-0.0, g44160, maker-scaffold14675-snap-gene-0.6, g56632, maker-scaffold03418-snap-gene-0.27, g12990, g1828, g67964, g60181, augustus_masked-scaffold00412-abinit-gene-1.2, g53841,
g51628, g28623, augustus_masked-scaffold18777-abinit-gene-0.0, g41090, augustus_masked-scaffold00900-abinit-gene-0.11, maker-scaffold01898-snap-gene-0.37, g22624, g11784, g6575, maker-scaffold07101-snap-gene-0.17, g25400, g35096, g5100, maker-scaffold00653-snap-gene-0.49, g68741, g24030, g30677, augustus_masked-scaffold01033-abinit-gene-0.4, g21742, augustus_masked-scaffold00095-abinit-gene-1.3, maker-scaffold03285-augustus-gene-0.21, augustus_masked-scaffold01111-abinit-gene-0.11, snap_masked-scaffold02125-abinit-gene-0.15, g40643, g23975,
maker-scaffold05034-augustus-gene-0.28, g48565, maker-scaffold01014-augustus-gene-0.39, g44748, augustus_masked-scaffold00046-abinit-gene-1.4, g27708, maker-scaffold00980-augustus-gene-0.35, augustus_masked-scaffold06189-abinit-gene-0.4, g1001, g53131, g56873, maker-scaffold00248-augustus-gene-0.29, g24798, g64159, maker-scaffold06625-snap-gene-0.9, snap_masked-scaffold00699-abinit-gene-0.39, g71945, g61312, maker-scaffold04300-snap-gene-0.27, g22632, g48739, g34511, g8436, g18929, g56753,
augustus_masked-scaffold04339-abinit-gene-0.2, g26540, g75964, maker-scaffold05071-snap-gene-0.23, snap_masked-scaffold18008-abinit-gene-0.2, snap_masked-scaffold12940-abinit-gene-0.3, g39648, maker-scaffold11556-augustus-gene-0.5, g18334, maker-scaffold02621-augustus-gene-0.21, maker-scaffold12645-snap-gene-0.5, maker-scaffold05450-augustus-gene-0.10, g22367, maker-scaffold10421-augustus-gene-0.13, maker-scaffold26874-augustus-gene-0.2, g53638, maker-scaffold01978-augustus-gene-0.24, maker-scaffold01030-augustus-gene-0.33, maker-scaffold04333-augustus-gene-0.14, g2416, g35873, g64905, maker-scaffold03493-snap-gene-0.17, augustus_masked-scaffold14194-abinit-gene-0.0, g7116,
g15850, g46503, maker-scaffold03715-snap-gene-0.15, maker-scaffold00028-augustus-gene-0.47, g53130, maker-scaffold06195-snap-gene-0.8, g38060, maker-scaffold00594-augustus-gene-0.43, maker-scaffold02888-snap-gene-0.20, maker-scaffold17790-augustus-gene-0.3, augustus_masked-scaffold00102-abinit-gene-1.3, augustus_masked-scaffold01261-abinit-gene-0.9, g40825, maker-scaffold08029-snap-gene-0.15, maker-scaffold00842-augustus-gene-0.24, g49653, g55425, maker-scaffold15067-augustus-gene-0.2, maker-scaffold07056-snap-gene-0.6, g49796, g8510, maker-scaffold03667-snap-gene-0.16, g60380, augustus_masked-scaffold07320-abinit-gene-0.3, maker-scaffold03165-snap-gene-0.22,
g46918, g42843, g6306, g63314, maker-scaffold02425-augustus-gene-0.20, g21326, g11623, maker-scaffold08984-augustus-gene-0.10, g36663, snap_masked-scaffold01123-abinit-gene-0.20, maker-scaffold05670-snap-gene-0.24, augustus_masked-scaffold00209-abinit-gene-1.1, maker-scaffold39748-augustus-gene-0.2, g32702, g7895, g49054, g40062, maker-scaffold07325-augustus-gene-0.2, g69849, g29634, maker-scaffold10735-augustus-gene-0.8, g19351, g30281, maker-scaffold05364-augustus-gene-0.6, g30187,
snap_masked-scaffold06607-abinit-gene-0.9, snap_masked-scaffold05805-abinit-gene-0.13, g45495, g22365, maker-scaffold03393-snap-gene-0.24, g5733, snap_masked-scaffold01015-abinit-gene-0.28, g78744, augustus_masked-scaffold06933-abinit-gene-0.1, maker-scaffold06104-augustus-gene-0.15, augustus_masked-scaffold10867-abinit-gene-0.1, g53514, maker-scaffold03400-augustus-gene-0.10, g60497, g35509, g8439, g50546, g1591, g15504, maker-scaffold27345-augustus-gene-0.4, g57519, g16307, g2030, maker-scaffold05098-augustus-gene-0.21, maker-scaffold03649-augustus-gene-0.17,
maker-scaffold20874-snap-gene-0.7, g45124, g21883, g50196, g43817, maker-scaffold24816-augustus-gene-0.1, g48347, maker-scaffold14062-augustus-gene-0.5, g30871, augustus_masked-scaffold02096-abinit-gene-0.5, maker-scaffold01314-snap-gene-0.32, g7259, augustus_masked-scaffold08404-abinit-gene-0.3, maker-scaffold21081-augustus-gene-0.4, g43243, g35869, g45639, g40951, g30793, g52032, maker-scaffold07610-augustus-gene-0.7, g45637, g19577, g56899, maker-scaffold03859-augustus-gene-0.11,
maker-scaffold07411-augustus-gene-0.8, g57386, g39471, maker-scaffold10475-augustus-gene-0.3, maker-scaffold09500-augustus-gene-0.8, g51550, g76578, augustus_masked-scaffold02562-abinit-gene-0.3, g55048, g23229, g29883, maker-scaffold02133-augustus-gene-0.27, augustus_masked-scaffold08048-abinit-gene-0.3, g21819, augustus_masked-scaffold05722-abinit-gene-0.0, g55753, g67063, maker-scaffold07962-snap-gene-0.14, maker-scaffold00727-snap-gene-0.45, g24410, g29836, g37594, g17116, g19977, maker-scaffold00503-augustus-gene-0.39,
augustus_masked-scaffold17248-abinit-gene-0.2, maker-scaffold09228-snap-gene-0.11, maker-scaffold02698-augustus-gene-0.21, maker-scaffold01410-augustus-gene-0.37, g59624, maker-scaffold03745-augustus-gene-0.27, maker-scaffold06022-snap-gene-0.8, augustus_masked-scaffold06488-abinit-gene-0.1, g31343, g52182, g13557, g18806, g39408, maker-scaffold06126-augustus-gene-0.4, g3857, g19919, g35333, g73020, maker-scaffold00140-augustus-gene-1.20, g43629, g55931, g57320, g6848, g39744, g44894,
maker-scaffold10248-snap-gene-0.5, g44853, g3257, g43975, g38710, g9158, g20887, augustus_masked-scaffold00372-abinit-gene-1.2, augustus_masked-scaffold12513-abinit-gene-0.0, maker-scaffold00076-snap-gene-0.54, maker-scaffold10562-snap-gene-0.4, g60662, g51517, g59355, augustus_masked-scaffold14730-abinit-gene-0.1, maker-scaffold00016-snap-gene-1.29, g6849, maker-scaffold00793-augustus-gene-0.25, g70309, g5730, g65043, maker-scaffold13555-augustus-gene-0.6, maker-scaffold12382-augustus-gene-0.4, maker-scaffold02243-snap-gene-0.33, g15826,
g2743, g36478, maker-scaffold01390-augustus-gene-0.32, g41851, maker-scaffold10360-snap-gene-0.13, g3940, g44004, maker-scaffold10020-augustus-gene-0.8, g50666, g24838, g52815, g30940, g20606, maker-scaffold00231-snap-gene-0.49, maker-scaffold01372-augustus-gene-0.33, g60209, g67115, maker-scaffold10456-snap-gene-0.13, g26645, maker-scaffold03801-snap-gene-0.26, g32494, g6782, augustus_masked-scaffold00087-abinit-gene-1.6, g51058, g20033,
g53555, maker-scaffold01155-snap-gene-0.34, g54773, g64875, g46120, g51914, g32240, g45456, g13614, g53120, g18119, augustus_masked-scaffold03121-abinit-gene-0.10, maker-scaffold02877-augustus-gene-0.19, maker-scaffold01794-snap-gene-0.44, maker-scaffold01714-snap-gene-0.36, g7774, maker-scaffold01172-snap-gene-0.42, g26886, g47409, g60552, g7502, augustus_masked-scaffold00302-abinit-gene-0.14, g17364, g1948, augustus_masked-scaffold07450-abinit-gene-0.3,
g22366, maker-scaffold02639-snap-gene-0.15, augustus_masked-scaffold07482-abinit-gene-0.0, maker-scaffold11820-augustus-gene-0.10, maker-scaffold01485-augustus-gene-0.31, g26572, g60815, augustus_masked-scaffold09633-abinit-gene-0.2, g59705, maker-scaffold07904-snap-gene-0.11, g37536, g22305, g20702, g74727, g16233, g38067, g36460, maker-scaffold00570-snap-gene-1.11, g50209, maker-scaffold02590-augustus-gene-0.11, g36916, maker-scaffold00202-snap-gene-0.32, g28868, g40013, g20336,
maker-scaffold00144-augustus-gene-0.24, augustus_masked-scaffold09401-abinit-gene-0.1, maker-scaffold01449-snap-gene-0.25, g22646, g32554, maker-scaffold10897-snap-gene-0.13, g73054, augustus_masked-scaffold01744-abinit-gene-0.11, g16999, maker-scaffold04858-snap-gene-0.9, g63626, g33425, g19019, g42390, g33897, g25851, g18131, g24718, maker-scaffold06599-snap-gene-0.18, snap_masked-scaffold08559-abinit-gene-0.6, g55473, augustus_masked-scaffold06912-abinit-gene-0.2, maker-scaffold10974-augustus-gene-0.6, maker-scaffold00305-augustus-gene-1.15, g44099,
g50074, g11699, g22113, maker-scaffold08815-augustus-gene-0.6, g59839, maker-scaffold00365-snap-gene-1.17, maker-scaffold02858-snap-gene-0.18, maker-scaffold00221-snap-gene-0.37, g25982, g37155, g4478, g54719, g48257, g48711, g62948, g9527, g39265, maker-scaffold01324-augustus-gene-0.42, g37589, g10264, maker-scaffold06670-snap-gene-0.21, g1805, maker-scaffold16284-augustus-gene-0.3, snap_masked-scaffold05686-abinit-gene-0.12, g76016,
g33263, maker-scaffold02428-augustus-gene-0.21, g2195, maker-scaffold01302-augustus-gene-0.35, g59940, g23121, maker-scaffold05524-snap-gene-0.27, maker-scaffold00427-augustus-gene-0.39, augustus_masked-scaffold03279-abinit-gene-0.3, g47477, g2276, maker-scaffold15817-augustus-gene-0.3, maker-scaffold14119-snap-gene-0.7, augustus_masked-scaffold06202-abinit-gene-0.3, g2948, g57031, maker-scaffold07053-augustus-gene-0.17, g6659, g67382, augustus_masked-scaffold07136-abinit-gene-0.2, augustus_masked-scaffold07545-abinit-gene-0.2, g67679, g61706, snap_masked-scaffold19690-abinit-gene-0.1, maker-scaffold01111-snap-gene-0.43,
snap_masked-scaffold08864-abinit-gene-0.6, augustus_masked-scaffold02632-abinit-gene-0.8, g12272, g588, augustus_masked-scaffold00824-abinit-gene-0.7, maker-scaffold26130-augustus-gene-0.2, g40895, augustus_masked-scaffold03126-abinit-gene-0.8, maker-scaffold02073-snap-gene-0.23, g12614, augustus_masked-scaffold12895-abinit-gene-0.2, maker-scaffold00357-augustus-gene-1.17, maker-scaffold14559-snap-gene-0.4, maker-scaffold09681-snap-gene-0.3, maker-scaffold02377-snap-gene-0.21, snap_masked-scaffold28800-abinit-gene-0.1, g42758, g4654, maker-scaffold09364-augustus-gene-0.6, maker-scaffold07256-augustus-gene-0.15, g11464, g28742, g19193, augustus_masked-scaffold38766-abinit-gene-0.0, augustus_masked-scaffold01843-abinit-gene-0.9,
g21124, maker-scaffold02929-augustus-gene-0.19, g41736, maker-scaffold04571-augustus-gene-0.19, maker-scaffold16700-snap-gene-0.4, maker-scaffold00033-snap-gene-2.11, g23725, maker-scaffold18982-snap-gene-0.6, g42218, g2685, g54493, augustus_masked-scaffold16270-abinit-gene-0.0, maker-scaffold09868-snap-gene-0.12, g41750, g5312, augustus_masked-scaffold00147-abinit-gene-0.2, maker-scaffold10102-snap-gene-0.9, maker-scaffold01114-augustus-gene-0.24, g46098, augustus_masked-scaffold11792-abinit-gene-0.0, g43319, g55653, g28518, snap_masked-scaffold05574-abinit-gene-0.8, maker-scaffold07837-augustus-gene-0.14,
maker-scaffold00907-snap-gene-0.48, maker-scaffold00566-augustus-gene-1.9, g69765, maker-scaffold10787-snap-gene-0.7, g51945, g30127, maker-scaffold00056-augustus-gene-1.41, augustus_masked-scaffold22749-abinit-gene-0.1, maker-scaffold20060-augustus-gene-0.7, g50673, g18711, g45883, g39379, g24362, g1491, maker-scaffold03652-snap-gene-0.20, g29437, maker-scaffold03877-augustus-gene-0.17, g77565, maker-scaffold00275-augustus-gene-0.35, g10080, g51183, maker-scaffold02905-augustus-gene-0.23, g1614, g38752,
g33063, snap_masked-scaffold10158-abinit-gene-0.11, maker-scaffold04647-augustus-gene-0.9, g28330, g10488, g61895, g13964, augustus_masked-scaffold10348-abinit-gene-0.0, maker-scaffold22449-snap-gene-0.4, maker-scaffold17397-snap-gene-0.7, g64186, g18452, maker-scaffold04806-augustus-gene-0.14, g46922, g7861, maker-scaffold05532-augustus-gene-0.12, augustus_masked-scaffold05555-abinit-gene-0.3, maker-scaffold05546-snap-gene-0.10, g45469, snap_masked-scaffold14154-abinit-gene-0.1, augustus_masked-scaffold15587-abinit-gene-0.0, g13704, g13157, g7033, g110,
g33488, g44448, g8269, g30750, maker-scaffold15077-snap-gene-0.6, g67241, g71737, g49872, g14634, g66533, g68646, g71822, g7842, g40618, maker-scaffold05593-snap-gene-0.21, maker-scaffold02801-augustus-gene-0.31, g56718, maker-scaffold06762-augustus-gene-0.9, g29390, g58601, g4045, g4117, g77171, maker-scaffold01480-snap-gene-0.38, augustus_masked-scaffold09306-abinit-gene-0.0,
g10618, g17886, maker-scaffold01044-snap-gene-0.24, g12081, g32887, g66220, maker-scaffold00004-snap-gene-0.44, g52432, g67113, g26313, g22544, g2046, maker-scaffold01352-augustus-gene-0.30, g15938, g45383, snap_masked-scaffold09573-abinit-gene-0.6, g37926, g65981, snap_masked-scaffold03212-abinit-gene-0.14, g72265, g53164, maker-scaffold03739-snap-gene-0.12, augustus_masked-scaffold03149-abinit-gene-0.0, snap_masked-scaffold00053-abinit-gene-0.19, g33446,
g68368, g66960, augustus_masked-scaffold25103-abinit-gene-0.1, maker-scaffold16360-snap-gene-0.7, maker-scaffold09872-snap-gene-0.10, g53212, maker-scaffold03354-snap-gene-0.30, maker-scaffold18586-snap-gene-0.7, augustus_masked-scaffold37472-abinit-gene-0.0, g23532, g72874, maker-scaffold18728-snap-gene-0.5, maker-scaffold03813-augustus-gene-0.19, augustus_masked-scaffold06072-abinit-gene-0.4, maker-scaffold02506-snap-gene-0.19, maker-scaffold15624-augustus-gene-0.7, g38516, g45640, g77706, g53370, g56977, maker-scaffold00777-augustus-gene-0.38, g54406, maker-scaffold04558-augustus-gene-0.9, maker-scaffold00310-snap-gene-1.33,
g54079, g36608, g42582, g41616, g70117, maker-scaffold17901-snap-gene-0.4, g4109, g21486, g48871, maker-scaffold00514-snap-gene-0.40, maker-scaffold00333-snap-gene-0.35, g26592, g47577, g59782, g8523, g53669, g41707, maker-scaffold02285-snap-gene-0.29, g41875, g73398, g70187, g72722, maker-scaffold02190-snap-gene-0.27, augustus_masked-scaffold03517-abinit-gene-0.6, maker-scaffold02824-augustus-gene-0.22,
g18118, g64784, g41853, g46590, maker-scaffold26528-snap-gene-0.6, g71640, g50680, snap_masked-scaffold29760-abinit-gene-0.1, maker-scaffold01969-augustus-gene-0.21, g70067, maker-scaffold06953-snap-gene-0.18, g9792, g22594, g10360, augustus_masked-scaffold00195-abinit-gene-1.8, g47540, g20278, g1314, g34942, g30650, g26904, g56009, g60015, g34435, g62184,
augustus_masked-scaffold09941-abinit-gene-0.0, g1150, g49873, g62613, augustus_masked-scaffold16331-abinit-gene-0.0, g32506, snap_masked-scaffold16216-abinit-gene-0.5, maker-scaffold05362-snap-gene-0.13, maker-scaffold00392-snap-gene-1.26, g60610, maker-scaffold02999-snap-gene-0.29, maker-scaffold13837-snap-gene-0.7, augustus_masked-scaffold08495-abinit-gene-0.0, g4262, maker-scaffold06798-augustus-gene-0.3, maker-scaffold00770-augustus-gene-0.38, augustus_masked-scaffold04789-abinit-gene-0.3, g7149, maker-scaffold03372-augustus-gene-0.28, g29583, g34810, g13700, g30011, maker-scaffold01189-augustus-gene-0.31, g44587,
g25141, g37001, maker-scaffold28713-snap-gene-0.2, maker-scaffold01978-snap-gene-0.27, g27233, g59101, maker-scaffold07847-augustus-gene-0.8, g59167, g58691, maker-scaffold08731-augustus-gene-0.14, g41969, augustus_masked-scaffold03127-abinit-gene-0.5, maker-scaffold15901-snap-gene-0.6, snap_masked-scaffold15827-abinit-gene-0.3, maker-scaffold02128-augustus-gene-0.20, g14020, maker-scaffold13673-snap-gene-0.4, maker-scaffold22168-snap-gene-0.3, g63589, g72850, augustus_masked-scaffold02167-abinit-gene-0.6, maker-scaffold06036-augustus-gene-0.10, g71070, g55138, augustus_masked-scaffold03301-abinit-gene-0.5,
maker-scaffold02195-augustus-gene-0.20, augustus_masked-scaffold18000-abinit-gene-0.0, g21037, g4359, maker-scaffold07726-augustus-gene-0.25, g62963, maker-scaffold02213-snap-gene-0.37, maker-scaffold01039-augustus-gene-0.27, snap_masked-scaffold05134-abinit-gene-0.12, g23926, g2753, augustus_masked-scaffold03758-abinit-gene-0.10, maker-scaffold06234-snap-gene-0.15, g26331, g30057, g41117, maker-scaffold04212-snap-gene-0.28, g5272, maker-scaffold01753-augustus-gene-0.28, snap_masked-scaffold10843-abinit-gene-0.5, g29340, maker-scaffold04921-snap-gene-0.16, snap_masked-scaffold20220-abinit-gene-0.2, g1772, maker-scaffold04208-augustus-gene-0.15,
augustus_masked-scaffold04406-abinit-gene-0.1, g25079, maker-scaffold02381-snap-gene-0.26, maker-scaffold00878-snap-gene-0.38, augustus_masked-scaffold08250-abinit-gene-0.2, maker-scaffold02685-augustus-gene-0.24, g6760, g800, augustus_masked-scaffold17733-abinit-gene-0.0, maker-scaffold09439-snap-gene-0.10, maker-scaffold19096-augustus-gene-0.4, g55567, g4737, g49814, g833, maker-scaffold15253-snap-gene-0.11, g60950, maker-scaffold04781-augustus-gene-0.9, snap_masked-scaffold08364-abinit-gene-0.9, augustus_masked-scaffold00599-abinit-gene-0.1, snap_masked-scaffold00133-abinit-gene-0.18, maker-scaffold11043-snap-gene-0.6, maker-scaffold09957-snap-gene-0.27, maker-scaffold18970-snap-gene-0.5, augustus_masked-scaffold00361-abinit-gene-0.4,
g53106, g13713, maker-scaffold03688-snap-gene-0.21, maker-scaffold04962-augustus-gene-0.15, g11509, maker-scaffold00081-snap-gene-1.38, g8391, augustus_masked-scaffold03362-abinit-gene-0.2, g16881, snap_masked-scaffold06797-abinit-gene-0.8, g63090, maker-scaffold01903-augustus-gene-0.23, g29706, g56211, g6432, maker-scaffold13694-augustus-gene-0.2, g25859, g46659, maker-scaffold07763-augustus-gene-0.6, snap_masked-scaffold06515-abinit-gene-0.11, g62633, maker-scaffold03116-snap-gene-0.21, maker-scaffold01097-snap-gene-0.42, g8281, g64542,
g66092, g70202, g69017, maker-scaffold00203-augustus-gene-1.15, g22377, g31337, maker-scaffold15930-augustus-gene-0.3, g18154, g33678, maker-scaffold01092-augustus-gene-0.40, maker-scaffold05711-snap-gene-0.18, g61609, g72078, g13023, g25495, augustus_masked-scaffold13843-abinit-gene-0.2, g54957, maker-scaffold01394-snap-gene-0.34, g50792, maker-scaffold01043-augustus-gene-0.24, g29803, maker-scaffold08878-augustus-gene-0.15, g66857, g49680, augustus_masked-scaffold00315-abinit-gene-1.9,
g45434, augustus_masked-scaffold11702-abinit-gene-0.2, maker-scaffold10855-snap-gene-0.11, maker-scaffold06857-snap-gene-0.21, g17415, maker-scaffold13883-snap-gene-0.4, maker-scaffold02425-snap-gene-0.24, g4567, maker-scaffold11263-augustus-gene-0.3, g33039, g2867, g4771, g19270, maker-scaffold00295-augustus-gene-0.27, g8170, g47069, g43946, g44791, maker-scaffold01703-snap-gene-0.41, g79533, g33981, g71513, g40229, g37330, maker-scaffold00245-snap-gene-0.26,
g24946, g39664, g30182, g28239, g13940, augustus_masked-scaffold29651-abinit-gene-0.0, g8283, maker-scaffold04614-augustus-gene-0.7, g48209, maker-scaffold04070-augustus-gene-0.9, g31098, g74006, augustus_masked-scaffold23441-abinit-gene-0.1, g76925, g77051, maker-scaffold10170-snap-gene-0.6, maker-scaffold05573-augustus-gene-0.15, g38659, g29864, augustus_masked-scaffold01297-abinit-gene-0.8, g43028, snap_masked-scaffold06143-abinit-gene-0.12, augustus_masked-scaffold01573-abinit-gene-0.13, maker-scaffold00623-augustus-gene-0.35, augustus_masked-scaffold04570-abinit-gene-0.8,
g30804, maker-scaffold00655-snap-gene-0.57, augustus_masked-scaffold02397-abinit-gene-0.10, g12978, maker-scaffold05254-snap-gene-0.15, g60168, maker-scaffold17950-snap-gene-0.2, g60790, augustus_masked-scaffold08864-abinit-gene-0.3, maker-scaffold01628-augustus-gene-0.25, g18240, g25426, g19791, g56465, g43866, g36212, g4331, g27313, g9141, snap_masked-scaffold07552-abinit-gene-0.7, g76238, g42118, g54620, augustus_masked-scaffold06378-abinit-gene-0.4, maker-scaffold01090-augustus-gene-0.31,
maker-scaffold12827-snap-gene-0.5, g71397, g171, maker-scaffold01970-snap-gene-0.43, g67219, g25228, g24854, g29124, g7336, g53339, g45835, g36099, g32542, g68921, g21385, g29010, augustus_masked-scaffold00580-abinit-gene-0.7, g53225, maker-scaffold03073-snap-gene-0.22, g37470, g38287, maker-scaffold12363-augustus-gene-0.4, g1678, maker-scaffold06906-snap-gene-0.18, g11168,
g44651, g72024, maker-scaffold03851-augustus-gene-0.22, snap_masked-scaffold15845-abinit-gene-0.4, maker-scaffold00504-augustus-gene-1.13, g40151, g60311, g21156, g13093, augustus_masked-scaffold03740-abinit-gene-0.1, augustus_masked-scaffold16058-abinit-gene-0.0, g45179, g22290, g45676, g29974, g4712, g15911, g779, augustus_masked-scaffold07979-abinit-gene-0.5, g27059, maker-scaffold00998-snap-gene-0.32, g63700, g13806, augustus_masked-scaffold01224-abinit-gene-0.0, g65987,
g59530, maker-scaffold22517-augustus-gene-0.6, g30273, snap_masked-scaffold22763-abinit-gene-0.1, maker-scaffold11662-snap-gene-0.4, g32718, maker-scaffold11029-augustus-gene-0.3, maker-scaffold15076-augustus-gene-0.6, g62699, maker-scaffold04813-snap-gene-0.23, g16311, maker-scaffold08239-snap-gene-0.14, g11047, g58725, g17078, g39639, g4470, g33147, g66507, g52467, g61765, g56028, augustus_masked-scaffold00845-abinit-gene-0.1, g63494, g26869,
g54000, g18501, g52838, maker-scaffold02338-augustus-gene-0.23, g41751, g50553, maker-scaffold34425-snap-gene-0.2, g27756, g71393, g17678, g19083, g26581, g9445, g49294, g35439, g62301, augustus_masked-scaffold02889-abinit-gene-0.3, g20439, maker-scaffold08332-augustus-gene-0.9, maker-scaffold06560-snap-gene-0.17, g19513, g45597, g2538, snap_masked-scaffold01247-abinit-gene-0.32, g34322,
g68527, g21220, g26596, augustus_masked-scaffold02315-abinit-gene-0.12, g47207, g77138, augustus_masked-scaffold02514-abinit-gene-0.1, g42274, maker-scaffold07702-snap-gene-0.16, g38213, maker-scaffold01214-snap-gene-0.38, g25364, maker-scaffold05984-snap-gene-0.17, g25908, g27, g43081, maker-scaffold27213-snap-gene-0.4, maker-scaffold00487-augustus-gene-0.31, maker-scaffold00094-augustus-gene-1.36, augustus_masked-scaffold00649-abinit-gene-0.14, maker-scaffold07495-snap-gene-0.14, augustus_masked-scaffold00216-abinit-gene-1.14, g5207, maker-scaffold02217-snap-gene-0.33, maker-scaffold10746-snap-gene-0.11,
maker-scaffold11651-snap-gene-0.9, maker-scaffold07463-augustus-gene-0.10, g56963, maker-scaffold05138-augustus-gene-0.11, g14058, g29749, g42600, g37571, maker-scaffold00369-snap-gene-1.12, g74259, g16255, g25380, g19828, maker-scaffold08580-snap-gene-0.12, snap_masked-scaffold10156-abinit-gene-0.9, g941, maker-scaffold11223-augustus-gene-0.8, g9845, g62219, maker-scaffold02658-snap-gene-0.27, augustus_masked-scaffold21811-abinit-gene-0.0, maker-scaffold19940-snap-gene-0.4, g36368, g41249, augustus_masked-scaffold08907-abinit-gene-0.1,
g65875, augustus_masked-scaffold03477-abinit-gene-0.2, maker-scaffold07285-augustus-gene-0.10, maker-scaffold23118-snap-gene-0.4, g2911, maker-scaffold00066-snap-gene-0.53, g46152, g55197, g49531, augustus_masked-scaffold04093-abinit-gene-0.6, g23287, maker-scaffold04325-augustus-gene-0.6, g62719, g48197, g45550, maker-scaffold12629-augustus-gene-0.4, g65596, maker-scaffold01287-snap-gene-0.34, g31257, g45334, maker-scaffold17259-snap-gene-0.5, g41389, snap_masked-scaffold01200-abinit-gene-0.19, g19081, g19236,
g75842, maker-scaffold04511-augustus-gene-0.18, snap_masked-scaffold04446-abinit-gene-0.15, augustus_masked-scaffold11050-abinit-gene-0.0, maker-scaffold18506-augustus-gene-0.2, g69445, g933, g42711, maker-scaffold00436-augustus-gene-0.32, g8375, maker-scaffold33548-augustus-gene-0.1, maker-scaffold00269-snap-gene-0.33, maker-scaffold02953-augustus-gene-0.20, g5098, g51168, g3837, maker-scaffold00699-snap-gene-0.63, g28993, g29254, maker-scaffold01708-augustus-gene-0.17, g61812, snap_masked-scaffold01227-abinit-gene-0.23, g11158, maker-scaffold00701-snap-gene-0.28, maker-scaffold01331-augustus-gene-0.27,
g66811, maker-scaffold13214-augustus-gene-0.6, g35081, g850, g2884, maker-scaffold00645-augustus-gene-0.38, g41026, maker-scaffold08708-snap-gene-0.9, g71641, g48296, maker-scaffold02216-augustus-gene-0.18, maker-scaffold00488-snap-gene-0.29, g10764, g49115, g55256, maker-scaffold01734-snap-gene-0.30, maker-scaffold08162-augustus-gene-0.14, g4474, g36292, augustus_masked-scaffold00365-abinit-gene-0.12, g61541, maker-scaffold24537-snap-gene-0.3, g2226, g46459, g53951,
g29672, augustus_masked-scaffold02472-abinit-gene-0.7, g65602, g3939, g72175, g21977, g30887, g59927, g45760, g61194, g57068, g21314, g46180, g42852, maker-scaffold05141-snap-gene-0.20, g54495, g8489, g395, g40068, g48854, g54663, maker-scaffold00626-snap-gene-0.46, g36862, g57703, augustus_masked-scaffold00539-abinit-gene-0.12,
g48692, maker-scaffold06792-augustus-gene-0.22, maker-scaffold12891-augustus-gene-0.9, g36097, maker-scaffold16379-augustus-gene-0.2, g4300, maker-scaffold00681-snap-gene-0.21, maker-scaffold07918-snap-gene-0.10, g52194, g9637, g80316, maker-scaffold00691-snap-gene-0.27, g11514, g38478, g30314, maker-scaffold01667-snap-gene-0.37, maker-scaffold04997-snap-gene-0.29, g63655, g12450, maker-scaffold03874-augustus-gene-0.8, augustus_masked-scaffold03563-abinit-gene-0.0, g35742, maker-scaffold00220-snap-gene-0.26, g50128, g50911,
g51995, g1765, g43390, g38403, g37341, g18916, g62709, g4858, g41901, g41812, maker-scaffold00269-snap-gene-0.34, g40711, maker-scaffold01425-snap-gene-0.54, g17773, g48324, maker-scaffold07661-snap-gene-0.15, maker-scaffold09818-snap-gene-0.7, maker-scaffold08166-augustus-gene-0.8, g25093, g70491, g51487, maker-scaffold34543-snap-gene-0.3, g46283, g71599, g12957,
maker-scaffold00176-snap-gene-1.27, g75428, g1320, g63444, augustus_masked-scaffold01103-abinit-gene-0.11, snap_masked-scaffold05658-abinit-gene-0.4, augustus_masked-scaffold08857-abinit-gene-0.6, g36969, g4079, g10433, g45899, g35385, snap_masked-scaffold02091-abinit-gene-0.8, g54932, augustus_masked-scaffold00850-abinit-gene-0.0, g29792, g65049, g47875, g9294, maker-scaffold01966-augustus-gene-0.32, maker-scaffold01523-snap-gene-0.21, maker-scaffold00333-snap-gene-1.16, g34703, g17612, g61034
